L-arginine biosynthesis in Mycolicibacterium aurum

Class: Amino-acid biosynthesis. Proteins placed by automatic annotation (unreviewed entries).

Sub-pathway: N(2)-acetyl-L-ornithine from L-glutamate
Step 1 of 4: amino-acid N-acetyltransferase (EC 2.3.1.1); glutamate N-acetyltransferase (EC 2.3.1.35). Genes: argJ (NCTC10437_03161, A0A448ITU3)
  L-glutamate + acetyl-CoA = N-acetyl-L-glutamate + CoA + H(+) [RHEA:24292]
  N(2)-acetyl-L-ornithine + L-glutamate = N-acetyl-L-glutamate + L-ornithine [RHEA:15349]
Step 2 of 4: acetylglutamate kinase (EC 2.7.2.8). Genes: argB (NCTC10437_03160, A0A448ITF8)
  N-acetyl-L-glutamate + ATP = N-acetyl-L-glutamyl 5-phosphate + ADP [RHEA:14629]
Step 3 of 4: N-acetyl-gamma-glutamyl-phosphate reductase (EC 1.2.1.38). Genes: argC (NCTC10437_03162, A0A448ITQ4)
  N-acetyl-L-glutamate 5-semialdehyde + phosphate + NADP(+) = N-acetyl-L-glutamyl 5-phosphate + NADPH + H(+) [RHEA:21588]
Step 4 of 4: acetylornithine transaminase (EC 2.6.1.11). Genes: argD (NCTC10437_03159, A0A448ITG3)
  N(2)-acetyl-L-ornithine + 2-oxoglutarate = N-acetyl-L-glutamate 5-semialdehyde + L-glutamate [RHEA:18049]

Sub-pathway: carbamoyl phosphate from bicarbonate
Step 1 of 1: carbamoyl-phosphate synthase (glutamine-hydrolyzing) (EC 6.3.5.5). Genes: carA (NCTC10437_02504, A0A3S4RSJ1)
  hydrogencarbonate + L-glutamine + 2 ATP + H2O = carbamoyl phosphate + L-glutamate + 2 ADP + phosphate + 2 H(+) [RHEA:18633]
  L-glutamine + H2O = L-glutamate + NH4(+) [RHEA:15889]
Step 1 of 1: carbamoyl-phosphate synthase (glutamine-hydrolyzing) (EC 6.3.5.5); carbamoyl-phosphate synthase (ammonia) (EC 6.3.4.16). Genes: carB (NCTC10437_02505, A0A3S4TA76)
  hydrogencarbonate + L-glutamine + 2 ATP + H2O = carbamoyl phosphate + L-glutamate + 2 ADP + phosphate + 2 H(+) [RHEA:18633]
  hydrogencarbonate + NH4(+) + 2 ATP = carbamoyl phosphate + 2 ADP + phosphate + 2 H(+) [RHEA:18029]

Sub-pathway: L-arginine from L-ornithine and carbamoyl phosphate
Step 2 of 3: argininosuccinate synthase (EC 6.3.4.5). Genes: argG (NCTC10437_03156, A0A3S4SLC8)
  L-citrulline + L-aspartate + ATP = 2-(N(omega)-L-arginino)succinate + AMP + diphosphate + H(+) [RHEA:10932]
Step 3 of 3: argininosuccinate lyase (EC 4.3.2.1). Genes: argH (NCTC10437_03155, A0A3S4RPP8)
  2-(N(omega)-L-arginino)succinate = fumarate + L-arginine [RHEA:24020]

Not placed at a step:
Other members. Genes: argR (NCTC10437_03157, A0A448ITP2)
